Lipoprotein biosynthesis (signal peptide cleavage) in Ectopseudomonas oleovorans

Class: Protein modification. Proteins placed by automatic annotation (unreviewed entries).

Other members. Genes: lspA (DBO86_24025, A0A2T5PGF6), lspA (DBO86_05760, A0A2T5PQN5)
